Organism: Oleispira antarctica RB-8. Proteins placed by automatic annotation (unreviewed entries).

Sub-pathway: sn-glycerol 3-phosphate from glycerol
Step 1 of 1: glycerol kinase (EC 2.7.1.30). Genes: glpK (OLEAN_C12650, R4YL81)
  glycerol + ATP = sn-glycerol 3-phosphate + ADP + H(+) [RHEA:21644]

Pathway: glycerol degradation via glycerol kinase pathway (polyol metabolism) in Oleispira antarctica RB-8.
